Fructose and mannose metabolism - Lacticaseibacillus parahuelsenbergensis
KEGG pathway lpah00051
Organism: Lacticaseibacillus parahuelsenbergensis (Prokaryotes > Bacteria > Bacilli > Lacticaseibacillus)
The steps and any description are KEGG's general ones. This genome's genes are matched to them by orthology.
Only part of this genome's gene assignments is listed here.
Class: Metabolism > Carbohydrate metabolism

[Reactions]
  D-Fructose 6-phosphate <=> D-Mannose 6-phosphate. D-Mannose 6-phosphate <=> D-Fructose 6-phosphate (R00772, EC 5.3.1.8). Catalysed by mannose-6-phosphate isomerase: manA (LACPH_000292).
  D-Fructose 6-phosphate => D-Fructose 1,6-bisphosphate. ATP + D-Fructose 6-phosphate <=> ADP + D-Fructose 1,6-bisphosphate (R00756, EC 2.7.1.11). Catalysed by 6-phosphofructokinase 1: pfkA (LACPH_001266).
  D-Fructose 1,6-bisphosphate <=> D-Glyceraldehyde 3-phosphate. D-Fructose 1,6-bisphosphate <=> Glycerone phosphate + D-Glyceraldehyde 3-phosphate (R01068, EC 4.1.2.13). Catalysed by fructose-bisphosphate aldolase, class II: LACPH_000346.
  D-Fructose 1-phosphate <=> Glycerone phosphate + D-Glyceraldehyde (R02568, EC 4.1.2.13). Catalysed by fructose-bisphosphate aldolase, class II: LACPH_000346.
  D-Fructose 1-phosphate => D-Fructose 1,6-bisphosphate. ATP + D-Fructose 1-phosphate <=> ADP + D-Fructose 1,6-bisphosphate (R13203, EC 2.7.1.56). Catalysed by 1-phosphofructokinase: pfkB (LACPH_001252).
  D-Mannose => D-Mannose 6-phosphate. Protein N(pi)-phospho-L-histidine + D-Mannose <=> Protein histidine + D-Mannose 6-phosphate (R02630, EC 2.7.1.191). Catalysed by mannose PTS system EIIAB component: LACPH_002697.
  L-Rhamnulose => L-Rhamnulose 1-phosphate. ATP + L-Rhamnulose <=> ADP + L-Rhamnulose 1-phosphate (R03014, EC 2.7.1.5). Catalysed by rhamnulokinase: LACPH_002515.
  L-Rhamnulose 1-phosphate => (S)-Lactaldehyde + Glycerone phosphate. L-Rhamnulose 1-phosphate <=> Glycerone phosphate + (S)-Lactaldehyde (R02263, EC 4.1.2.19). Catalysed by rhamnulose-1-phosphate aldolase: rhaD (LACPH_001806), rhaD (LACPH_002549).
